A KEGG organism pathway
Organism: Equus asinus (ass) (Eukaryotes > Animals > Mammals > Perissodactyla)
Genes are placed on KEGG's reference pathway by orthology. The organism may not use every step.

Interactions and regulation (reference wiring, genes placed by orthology):
* Key: -> activation, -| inhibition, => induced expression, =| repressed expression, --- binding, -+- dissociation, ..> indirect effect, -/- lost interaction, ... state change.
* ADIPOQ ..> SLC2A4
* TNF ..> IKBKB; MAPK8/MAPK10/MAPK9; MTOR
* MTOR -| IRS1 group (IRS1, IRS2, IRS4, 106839324 [IRS3]) (phosphorylation)
* IRS1 group -> PIK3CA group (PIK3CA, PIK3CD, PIK3CB, PIK3R3, PIK3R2, PIK3R1)
* PIK3CA group ..> SLC2A4; MTOR; PRKCZ
* PRKCZ -| IRS1 group (phosphorylation)
* MAPK8/MAPK10/MAPK9 -| IRS1 group (phosphorylation)
* MAPK8/MAPK10/MAPK9 is linked to Fatty acid (relation type not given)
* IKBKB -| IRS1 group (phosphorylation)
* IKBKB is linked to Fatty acid (relation type not given)
* SOCS1 group (SOCS1, SOCS2, SOCS3, SOCS4) -| IRS1 group; INSR
* INSR -> IRS1; IRS1 group
* INSR ..> MAPK3/MAPK1
* IRS1 -> PIK3CA group
* MAPK3/MAPK1 ..> IRS1 group
* PRKCE/PRKCD -| IRS1 group (phosphorylation)
* PRKCE/PRKCD is linked to D-Glucose (relation type not given)
* ABCC8 is linked to ATP (relation type not given)
* ABCC8 ..> CACNA1A group (CACNA1A, CACNA1B, CACNA1C, CACNA1D, CACNA1E, CACNA1G)
* KCNJ11 is linked to ATP and Potassium cation (relation type not given)
* KCNJ11 ..> CACNA1A group
* SLC2A2 is linked to D-Glucose (relation type not given)
* HK3 group (HK3, HK2, HKDC1, HK1, GCK) is linked to D-Glucose (relation type not given)
* HK3 group ..> PKM/PKLR
* PKM/PKLR is linked to Pyruvate (relation type not given)

Genes:
* HK3 (106821924): hexokinase-3 isoform X1 [K00844; EC 2.7.1.1]
* CACNA1D (106822066): voltage-dependent L-type calcium channel subunit alpha-1D isoform X8 [K04851]
* PIK3R3 (106822593): phosphoinositide-3-kinase regulatory subunit alpha/beta/delta [K02649]
* CACNA1B (106822757): voltage-dependent N-type calcium channel subunit alpha-1B isoform X1 [K04849]
* GCK (106822865): hexokinase-4 [K12407; EC 2.7.1.2]
* PRKCD (106822994): protein kinase C delta type isoform X1 [K06068; EC 2.7.11.13]
* PIK3R2 (106824993): LOW QUALITY PROTEIN: phosphatidylinositol 3-kinase regulatory subunit beta [K02649]
* TNF (106825034): tumor necrosis factor isoform X1 [K03156]
* PRKCE (106826113): protein kinase C epsilon type isoform X1 [K18050; EC 2.7.11.13]
* CACNA1G (106826471): voltage-dependent T-type calcium channel subunit alpha-1G isoform X1 [K04854]
* IRS1 (106827854): insulin receptor substrate 1 [K16172]
* PKLR (106828491): pyruvate kinase PKLR [K12406; EC 2.7.1.40]
* IKBKB (106828957): inhibitor of nuclear factor kappa-B kinase subunit beta isoform X1 [K07209; EC 2.7.11.10]
* PIK3CA (106829313): phosphatidylinositol 4,5-bisphosphate 3-kinase catalytic subunit alpha isoform isoform X1 [K00922; EC 2.7.1.153]
* SOCS2 (106831177): suppressor of cytokine signaling 2 [K04695]
* MAPK8 (106831384): mitogen-activated protein kinase 8 isoform X1 [K04440; EC 2.7.11.24]
* ADIPOQ (106832542): adiponectin [K07296]
* PDX1 (106832925): pancreas/duodenum homeobox protein 1 [K07594]
* CACNA1E (106833978): voltage-dependent R-type calcium channel subunit alpha-1E isoform X1 [K04852]
* HK2 (106835132): hexokinase-2 isoform X2 [K00844; EC 2.7.1.1]
* KCNJ11 (106835482): ATP-sensitive inward rectifier potassium channel 11 [K05004]
* ABCC8 (106835490): ATP-binding cassette sub-family C member 8 isoform X1 [K05032]
* PKM (106836637): pyruvate kinase PKM isoform X1 [K00873; EC 2.7.1.40]
* MTOR (106836676): serine/threonine-protein kinase mTOR isoform X3 [K07203; EC 2.7.11.1]
* PIK3CD (106836695): phosphatidylinositol 4,5-bisphosphate 3-kinase catalytic subunit delta isoform isoform X1 [K00922; EC 2.7.1.153]
* SOCS1 (106836751): suppressor of cytokine signaling 1 [K04694]
* PIK3CB (106838100): phosphatidylinositol 4,5-bisphosphate 3-kinase catalytic subunit beta isoform [K00922; EC 2.7.1.153]
* IRS2 (106838201): insulin receptor substrate 2 [K07187]
* 106839324: insulin receptor substrate 3 [K17445]
* MAPK10 (106839421): mitogen-activated protein kinase 10 isoform X2 [K04440; EC 2.7.11.24]
* CACNA1C (106839455): voltage-dependent L-type calcium channel subunit alpha-1C isoform X1 [K04850]
* IRS4 (106839711): insulin receptor substrate 4 [K17446]
* PIK3R1 (106840141): phosphatidylinositol 3-kinase regulatory subunit alpha isoform X2 [K02649]
* MAPK9 (106843729): mitogen-activated protein kinase 9 isoform X1 [K04440; EC 2.7.11.24]
* SLC2A4 (106844181): solute carrier family 2, facilitated glucose transporter member 4 isoform X1 [K07191]
* CACNA1A (106844288): LOW QUALITY PROTEIN: voltage-dependent P/Q-type calcium channel subunit alpha-1A [K04344]
* INSR (106844524): insulin receptor isoform X2 [K04527; EC 2.7.10.1]
* HKDC1 (106845014): hexokinase HKDC1 isoform X1 [K00844; EC 2.7.1.1]
* HK1 (106845016): hexokinase-1 isoform X1 [K00844; EC 2.7.1.1]
* PRKCZ (106845213): protein kinase C zeta type isoform X1 [K18952; EC 2.7.11.13]
* SOCS3 (106845267): suppressor of cytokine signaling 3 [K04696]
* MAPK3 (106845632): mitogen-activated protein kinase 3 [K04371; EC 2.7.11.24]
* SOCS4 (106846111): suppressor of cytokine signaling 4 [K04697]
* SLC2A2 (106847542): solute carrier family 2, facilitated glucose transporter member 2 [K07593]
* MAPK1 (106848262): mitogen-activated protein kinase 1 [K04371; EC 2.7.11.24]
* MAFA (123290279): transcription factor MafA [K07595]

Compounds on the reference map, across all species:
ATP; Pyruvate; D-Glucose; Calcium cation; Fatty acid; Potassium cation

The pathway described above: Type II diabetes mellitus - Equus asinus (ass)
KEGG pathway eai04930
Class: Human Diseases > Endocrine and metabolic disease

Insulin resistance is strongly associated with type II diabetes. "Diabetogenic" factors including FFA, TNFalpha and cellular stress induce insulin resistance through inhibition of IRS1 functions. Serine/threonine phosphorylation, interaction with SOCS, regulation of the expression, modification of the cellular localization, and degradation represent the molecular mechanisms stimulated by them. Various kinases (ERK, JNK, IKKbeta, PKCzeta, PKCtheta and mTOR) are involved in this process. The development of type II diabetes requires impaired beta-cell function. Chronic hyperglycemia has been shown to induce multiple defects in beta-cells. Hyperglycemia has been proposed to lead to large amounts of reactive oxygen species (ROS) in beta-cells, with subsequent damage to cellular components including PDX-1. Loss of PDX-1, a critical regulator of insulin promoter activity, has also been proposed as an important mechanism leading to beta-cell dysfunction. Although there is little doubt as to the importance of genetic factors in type II diabetes, genetic analysis is difficult due to complex interaction among multiple susceptibility genes and between genetic and environmental factors. Genetic studies have therefore given very diverse results. Kir6.2 and IRS are two of the candidate genes. It is known that Kir6.2 and IRS play central roles in insulin secretion and insulin signal transmission, respectively.

Diseases:
* Type 2 diabetes mellitus (H00409)

Related pathways:
* Apoptosis; Insulin signaling pathway; Adipocytokine signaling pathway; Maturity onset diabetes of the young
